Organism: Scopulibacillus darangshiensis. Proteins placed by automatic annotation (unreviewed entries).

Member: anhydro-N-acetylmuramic acid kinase (EC 2.7.1.170). Genes: anmK (EV207_11592, A0A4V2SMW3)
  1,6-anhydro-N-acetyl-beta-muramate + ATP + H2O = N-acetyl-D-muramate 6-phosphate + ADP + H(+) [RHEA:24952]

Pathway: peptidoglycan recycling (cell wall biogenesis) in Scopulibacillus darangshiensis.
